One subsystem of Corynebacterium-Pseudopelargi (paromita98/RECONSTRUCTION-OF-GENOME-SCALE-METABOLIC-MODEL), a genome-scale metabolic model of Corynebacterium pseudopelargi: 29 reactions and 5 genes.

- H2O + AMP -> Phosphate + Adenosine in the cytosol. Adenosine 5'-monophosphate phosphohydrolase (EC 3.1.3.5), encoded by NZ_CP033898_1_715973_715239.
- H2O + Adenosine -> Adenine + D-Ribose in the cytosol. Adenosine ribohydrolase (EC 3.2.2.1), encoded by NZ_CP033898_1_2077408_2076452 or NZ_CP033898_1_332900_333874 or NZ_CP033898_1_983804_984739.
- H2O + Xanthosine <-> D-Ribose + XAN in the cytosol. Xanthosine ribohydrolase (EC 3.2.2.1), encoded by NZ_CP033898_1_2077408_2076452 or NZ_CP033898_1_332900_333874 or NZ_CP033898_1_983804_984739.
- H2O + Nebularine <-> D-Ribose + Purine in the cytosol. N-D-ribosylpurine ribohydrolase (EC 3.2.2.1), encoded by NZ_CP033898_1_2077408_2076452 or NZ_CP033898_1_332900_333874 or NZ_CP033898_1_983804_984739.
- H2O + Nebularine <-> Purine + beta-D-Ribofuranose in the cytosol. N-D-ribosylpurine ribohydrolase (EC 3.2.2.1), encoded by NZ_CP033898_1_2077408_2076452 or NZ_CP033898_1_332900_333874 or NZ_CP033898_1_983804_984739.
- H2O + Adenosine <-> Adenine + beta-D-Ribofuranose in the cytosol. Adenosine ribohydrolase (EC 3.2.2.1), encoded by NZ_CP033898_1_2077408_2076452 or NZ_CP033898_1_332900_333874 or NZ_CP033898_1_983804_984739.
- H2O + Guanosine <-> Guanine + beta-D-Ribofuranose in the cytosol. Guanosine ribohydrolase (EC 3.2.2.1), encoded by NZ_CP033898_1_2077408_2076452 or NZ_CP033898_1_332900_333874 or NZ_CP033898_1_983804_984739.
- H2O + Inosine <-> HYXN + beta-D-Ribofuranose in the cytosol. Inosine ribohydrolase (EC 3.2.2.1), encoded by NZ_CP033898_1_2077408_2076452 or NZ_CP033898_1_983804_984739.
- H2O + Xanthosine <-> XAN + beta-D-Ribofuranose in the cytosol. Xanthosine ribohydrolase (EC 3.2.2.1), encoded by NZ_CP033898_1_2077408_2076452 or NZ_CP033898_1_332900_333874 or NZ_CP033898_1_983804_984739.
- H2O + CMP -> Phosphate + Cytidine in the cytosol. Cytidine-5'-monophosphate phosphohydrolase (EC 3.1.3.5), encoded by NZ_CP033898_1_715973_715239.
- H2O + UMP -> Phosphate + Uridine in the cytosol. Uridine 5'-monophosphate phosphohydrolase (EC 3.1.3.5), encoded by NZ_CP033898_1_715973_715239.
- H2O + IMP -> Phosphate + Inosine in the cytosol. Inosine 5'-monophosphate phosphohydrolase (EC 3.1.3.5), encoded by NZ_CP033898_1_715973_715239.
- H2O + Inosine -> D-Ribose + HYXN in the cytosol. Inosine ribohydrolase (EC 3.2.2.1), encoded by NZ_CP033898_1_2077408_2076452 or NZ_CP033898_1_983804_984739.
- H2O + NAD + IMP <-> H+ + NADH + XMP in the cytosol. IMP:NAD+ oxidoreductase (EC 1.1.1.205, 1.2.1.14), encoded by NZ_CP033898_1_1921166_1919709.
- H2O + XMP -> Phosphate + Xanthosine in the cytosol. Xanthosine 5'-phosphate phosphohydrolase (EC 3.1.3.5), encoded by NZ_CP033898_1_715973_715239.
- H2O + GMP -> Phosphate + Guanosine in the cytosol. Guanosine 5'-monophosphate phosphohydrolase (EC 3.1.3.5), encoded by NZ_CP033898_1_715973_715239.
- H2O + Guanosine -> D-Ribose + Guanine in the cytosol. Guanosine ribohydrolase (EC 3.2.2.1), encoded by NZ_CP033898_1_2077408_2076452 or NZ_CP033898_1_332900_333874 or NZ_CP033898_1_983804_984739.
- H2O + dTMP -> Phosphate + Thymidine in the cytosol. Thymidylate 5'-phosphohydrolase (EC 3.1.3.5), encoded by NZ_CP033898_1_715973_715239.
- H2O + dCMP -> Phosphate + Deoxycytidine in the cytosol. 2'-Deoxycytidine 5'-monophosphate phosphohydrolase (EC 3.1.3.5), encoded by NZ_CP033898_1_715973_715239.
- H2O + dGMP -> Phosphate + Deoxyguanosine in the cytosol. 2'-Deoxyguanosine 5'-monophosphate phosphohydrolase (EC 3.1.3.5), encoded by NZ_CP033898_1_715973_715239.
- H2O + dAMP -> Phosphate + Deoxyadenosine in the cytosol. 2'-Deoxyadenosine 5'-monophosphate phosphohydrolase (EC 3.1.3.5), encoded by NZ_CP033898_1_715973_715239.
- H2O + dUMP -> Phosphate + Deoxyuridine in the cytosol. 2'-Deoxyuridine 5'-monophosphate phosphohydrolase (EC 3.1.3.5), encoded by NZ_CP033898_1_715973_715239.
- H2O + Nicotinamide ribonucleotide -> Phosphate + N-Ribosylnicotinamide in the cytosol. Nicotinamide ribonucleotide phosphohydrolase (EC 3.1.3.5), encoded by NZ_CP033898_1_715973_715239.
- H2O + N-Ribosylnicotinamide -> H+ + D-Ribose + Nicotinamide in the cytosol. N-Ribosylnicotinamide ribohydrolase (EC 3.2.2.1), encoded by NZ_CP033898_1_2077408_2076452 or NZ_CP033898_1_332900_333874 or NZ_CP033898_1_983804_984739.
- H2O + N-Ribosylnicotinamide -> H+ + Nicotinamide + beta-D-Ribofuranose in the cytosol. N-ribosylnicotinamide ribohydrolase (EC 3.2.2.1), encoded by NZ_CP033898_1_2077408_2076452 or NZ_CP033898_1_332900_333874 or NZ_CP033898_1_983804_984739.
- H2O + Nicotinate ribonucleotide -> Phosphate + Nicotinate D-ribonucleoside in the cytosol. Nicotinate D-ribonucleotide phosphohydrolase (EC 3.1.3.5), encoded by NZ_CP033898_1_715973_715239.
- H2O + 5'-Ribonucleotide -> Phosphate + H+ + Ribonucleoside in the cytosol. 5'-ribonucleotide phosphohydrolase (EC 3.1.3.5), encoded by NZ_CP033898_1_715973_715239.
- H2O + dIMP -> Phosphate + Deoxyinosine in the cytosol. 5'-nucleotidase (dIMP) (EC 3.1.3.5), encoded by NZ_CP033898_1_715973_715239.
- H2O + NAD + 6-Thioinosine 5'-monophosphate <-> H+ + NADH + 6-Thioxanthine 5'-monophosphate in the cytosol. 6-thioinosine 5'-monophosphate:NAD+ oxidoreductase (EC 1.1.1.205, 1.2.1.14), encoded by NZ_CP033898_1_1921166_1919709.

Genes: NZ_CP033898_1_715973_715239, NZ_CP033898_1_1921166_1919709, NZ_CP033898_1_2077408_2076452, NZ_CP033898_1_332900_333874, NZ_CP033898_1_983804_984739

Subsystem: adenosine nucleotides degradation I